MapMan bin: Cellular respiration > oxidative phosphorylation > cytochrome c oxidase complex > accessory assembly components > component COX19
Species: Helianthus annuus
Database: MapMan bin assignment (PLAZA 5.0)
Identifier: 2.4.5.2.7
Parent bin: Cellular respiration > oxidative phosphorylation > cytochrome c oxidase complex > accessory assembly components

Genes assigned to this bin (2):
- HanXRQChr02g0032361
- HanXRQChr16g0501261
